minor CHO metabolism > myo-inositol > InsP kinases
Chlamydomonas reinhardtii, MapMan bin assignment (MapMan 3, JGI v5.5)

Identifier: 3.4.2
Parent bin: minor CHO metabolism > myo-inositol

Genes assigned to this bin (1):
- CHLRE_12g555450v5 (uncharacterized protein)
